EMBL GEMs Corynebacterium capitovis DSM 44611: Exchange and demand reactions
Organism: Corynebacterium capitovis DSM 44611
95 reactions.

Boundary reactions, extracellular space, both ways: H2O; H+; L-Leucine; 3-Methylbutanoic acid; 4-Aminobenzoate; L-Alanine; Chloride; 4-Aminobutanoate; Acetaldehyde; N-Acetyl-D-glucosamine; Choline; Phosphate; Acetyl-cystine-bimane; Ammonium; L-Malate; D-Alanine; L-Glutamine; L-Serine; L-Threonine; L-Arginine; Fe3+; L-Lysine; Ornithine; L-Aspartate; Potassium; L-Proline; Beta-Alanine; Bimane; R R 2 3 Butanediol; Calcium; L-Citrulline; Magnesium; Mn2+; Co2+; Zinc; Succinate; CMP; CO2; Cu2+; O2; L-Glutamate; Decanoate (n-C10:0); Dodecanoate (n-C12:0); Deoxyribose; Hexadecanoate (n-C16:0); Ethanolamine; Fe2+; Enterochelin; Fe-enterobactin; Folate; D-Fructose; Fumarate; Sn-Glycero-3-phosphoethanolamine; Reduced glutathione; D-Glucuronate; Glycine betaine; Glycolate; Guanine; Hydrogen sulfide; Protoheme; 4-Hydroxyphenylacetate; Hypoxanthine; Taurine; Indole 3 acetaldehyde; L-Isoleucine; L-Lactate; Maltoheptaose; D-Mannose 1-phosphate; D-Mannose 6-phosphate; Melibiose; L-Methionine; NMN; Undecaprenyl diphosphate galactose-rhamnose-mannose-abequose-acetyl; Octanoate (n-C8:0); Phenylacetic acid; (R)-Pantothenate; Propionate (n-C3:0); Putrescine; Pyridoxamine; Pyridoxine; Sulfate; L-Valine; Raffinose; Spermidine; Urea; Salmochelin-S4-Fe-III; Salmochelin-S4; Shikimate; Sulfur; Sucrose; Thymine; Uracil; Vanillate.

Boundary reactions, cytosol, leaves the system: 4-Hydroxy-benzyl alcohol; Siroheme.